L-histidine degradation into L-glutamate in Vibrio ouci

Class: Amino-acid degradation. Proteins placed by automatic annotation (unreviewed entries).

Sub-pathway: N-formimidoyl-L-glutamate from L-histidine
Step 1 of 3: histidine ammonia-lyase (EC 4.3.1.3). Genes: hutH (ELS82_14485, A0A4Y8WDC4)
  L-histidine = trans-urocanate + NH4(+) [RHEA:21232]
Step 2 of 3: urocanate hydratase (EC 4.2.1.49). Genes: hutU (ELS82_14480, A0A4Y8WF56)
  4-imidazolone-5-propanoate = trans-urocanate + H2O [RHEA:13101]
Step 3 of 3: imidazolonepropionase (EC 3.5.2.7). Genes: hutI (ELS82_14470, A0A4Y8WDE4)
  4-imidazolone-5-propanoate + H2O = N-formimidoyl-L-glutamate [RHEA:23660]

Sub-pathway: L-glutamate from N-formimidoyl-L-glutamate (hydrolase route)
Step 1 of 1: formimidoylglutamase (EC 3.5.3.8). Genes: hutG (ELS82_14475, A0A4Y8WD95)
  N-formimidoyl-L-glutamate + H2O = formamide + L-glutamate [RHEA:22492]
